Organism: Petunia axillaris
Source: MapMan bin assignment (PLAZA 5.0)

Genes assigned to this bin (1):
- Peaxi162Scf00495g00011

MapMan bin: Photosynthesis > photophosphorylation > photosystem I > assembly and maintenance > assembly factor (PYG7)
Identifier: 1.1.4.3.5
Parent bin: Photosynthesis > photophosphorylation > photosystem I > assembly and maintenance
